Organism: Sphingobacterium haloxyli. Proteins placed by automatic annotation (unreviewed entries).

Sub-pathway: 2-amino-4-hydroxy-6-hydroxymethyl-7,8-dihydropteridine diphosphate from 7,8-dihydroneopterin triphosphate
Step 3 of 4: dihydroneopterin aldolase (EC 4.1.2.25). Genes: folB (C5745_04205, A0A2S9J6N0)
  7,8-dihydroneopterin = 6-hydroxymethyl-7,8-dihydropterin + glycolaldehyde [RHEA:10540]

Sub-pathway: 7,8-dihydrofolate from 2-amino-4-hydroxy-6-hydroxymethyl-7,8-dihydropteridine diphosphate and 4-aminobenzoate
Step 1 of 2: dihydropteroate synthase (EC 2.5.1.15). Genes: folP (C5745_00195, A0A2S9J8N3)
  (7,8-dihydropterin-6-yl)methyl diphosphate + 4-aminobenzoate = 7,8-dihydropteroate + diphosphate [RHEA:19949]

Sub-pathway: 5,6,7,8-tetrahydrofolate from 7,8-dihydrofolate
Step 1 of 1: dihydrofolate reductase (EC 1.5.1.3). Genes: C5745_08305 (A0A2S9J558)
  (6S)-5,6,7,8-tetrahydrofolate + NADP(+) = 7,8-dihydrofolate + NADPH + H(+) [RHEA:15009]

Not placed at a step:
Other members. Genes: folK (C5745_14580, A0A2S9J1C3)

Pathway: tetrahydrofolate biosynthesis (cofactor biosynthesis) in Sphingobacterium haloxyli.
